Organism: Chenopodium quinoa
Source: MapMan bin assignment (MapMan store resource 546)

Genes assigned to this bin (3):
- aur62036912-ra
- aur62032156-ra
- aur62044517-ra

MapMan bin: Protein homeostasis > proteolysis > serine-type peptidase activities > S49-class plastidial protease (SppA)
Identifier: 19.4.2.5
Parent bin: Protein homeostasis > proteolysis > serine-type peptidase activities
